EMBL GEMs Kribbella flavida DSM 17836: Glycerophospholipid metabolism
Organism: Kribbella flavida DSM 17836
87 reactions and 21 genes.
The model file names no subsystems; reactions are grouped by the subsystem or pathway that their identifiers have in BiGG, VMH, KEGG or MetaCyc, so a group may be only a fragment of its pathway.

1. 2-acyl-glycerophospho-ethanolamine acyltransferase (n-C12:0) (2AGPEAT120)
   2-Acyl-sn-glycero-3-phosphoethanolamine (n-C12:0) + ATP + Dodecanoate (n-C12:0) → AMP + Phosphatidylethanolamine (didodecanoyl, n-C12:0) + Diphosphate  (cytosol)
   Genes: WP_012919621.1 or WP_012920661.1

2. 2-acyl-glycerophospho-ethanolamine acyltransferase (n-C14:0) (2AGPEAT140)
   2-Acyl-sn-glycero-3-phosphoethanolamine (n-C14:0) + ATP + Tetradecanoate (n-C14:0) → AMP + Phosphatidylethanolamine (ditetradecanoyl, n-C14:0) + Diphosphate  (cytosol)
   Genes: WP_012919621.1 or WP_012920661.1

3. 2-acyl-glycerophospho-ethanolamine acyltransferase (n-C18:1) (2AGPEAT181)
   2-Acyl-sn-glycero-3-phosphoethanolamine (n-C18:1) + ATP + Octadecenoate (n-C18:1) → AMP + Phosphatidylethanolamine (dioctadec-11-enoyl, n-C18:1) + Diphosphate  (cytosol)
   Genes: WP_012919621.1 or WP_012920661.1

4. 2-acyl-glycerophospho-glycerol acyltransferase (n-C12:0) (2AGPGAT120)
   2-Acyl-sn-glycero-3-phosphoglycerol (n-C12:0) + ATP + Dodecanoate (n-C12:0) → AMP + Phosphatidylglycerol (didodecanoyl, n-C12:0) + Diphosphate  (cytosol)
   Genes: WP_012919621.1 or WP_012920661.1

5. 2-acyl-glycerophospho-glycerol acyltransferase (n-C14:0) (2AGPGAT140)
   2-Acyl-sn-glycero-3-phosphoglycerol (n-C14:0) + ATP + Tetradecanoate (n-C14:0) → AMP + Phosphatidylglycerol (ditetradecanoyl, n-C14:0) + Diphosphate  (cytosol)
   Genes: WP_012919621.1 or WP_012920661.1

6. 2-acyl-glycerophospho-glycerol acyltransferase (n-C18:1) (2AGPGAT181)
   2-Acyl-sn-glycero-3-phosphoglycerol (n-C18:1) + ATP + Octadecenoate (n-C18:1) → AMP + Phosphatidylglycerol (dioctadec-11-enoyl, n-C18:1) + Diphosphate  (cytosol)
   Genes: WP_012919621.1 or WP_012920661.1

7. Diacylglycerol kinase (n-C18:0) (DAGK180)
   1,2-Diacyl-sn-glycerol (dioctadecanoyl, n-C18:0) + ATP → ADP + H+ + 1,2-dioctadecanoyl-sn-glycerol 3-phosphate  (cytosol)
   Genes: WP_012920393.1

8. CDP-diacylglycerol synthetase (n-C18:0) (DASYN180), EC 2.7.7.41
   CTP + H+ + 1,2-dioctadecanoyl-sn-glycerol 3-phosphate → CDP-1,2-dioctadecanoylglycerol + Diphosphate  (cytosol)

9. Phosphatidylserine syntase (n-C18:0) (PSSA180), EC 2.7.8.8
   CDP-1,2-dioctadecanoylglycerol + L-Serine → CMP + H+ + Phosphatidylserine (dioctadecanoyl, n-C18:0)  (cytosol)

10. Phosphatidylserine decarboxylase (n-C18:0) (PSD180), EC 4.1.1.65
   H+ + Phosphatidylserine (dioctadecanoyl, n-C18:0) → CO2 + Phosphatidylethanolamine (dioctadecanoyl, n-C18:0)  (cytosol)

11. Glycerophosphodiester phosphodiesterase (Glycerophosphoglycerol) (GPDDA4), EC 3.1.4.46
   Glycerophosphoglycerol + H2O → Glycerol + Glycerol 3-phosphate + H+  (cytosol)
   Genes: WP_012922270.1 or WP_012924187.1

12. Glycerol-3-phosphate acyltransferase (C12:0) (G3PAT120), EC 2.3.1.15
   Dodecanoyl-ACP (n-C12:0ACP) + Glycerol 3-phosphate → 1-dodecanoyl-sn-glycerol 3-phosphate + Acyl carrier protein  (cytosol)

13. 1-tetradecanoyl-sn-glycerol 3-phosphate O-acyltransferase (n-C12:0) (AGPAT120), EC 2.3.1.51
   1-dodecanoyl-sn-glycerol 3-phosphate + Dodecanoyl-ACP (n-C12:0ACP) → Acyl carrier protein + 1,2-didodecanoyl-sn-glycerol 3-phosphate  (cytosol)
   Genes: WP_083793011.1

14. Phosphatidate phosphatase (n-C12:0) (PAPA120)
   H2O + 1,2-didodecanoyl-sn-glycerol 3-phosphate → 1,2-Diacyl-sn-glycerol (didodecanoyl, n-C12:0) + Phosphate  (cytosol)

15. Diacylglycerol kinase (n-C12:0) (DAGK120)
   1,2-Diacyl-sn-glycerol (didodecanoyl, n-C12:0) + ATP → ADP + H+ + 1,2-didodecanoyl-sn-glycerol 3-phosphate  (cytosol)
   Genes: WP_012920393.1

16. Glycerol-3-phosphate acyltransferase (C14:0) (G3PAT140), EC 2.3.1.15
   Glycerol 3-phosphate + Myristoyl-ACP (n-C14:0ACP) → 1-tetradecanoyl-sn-glycerol 3-phosphate + Acyl carrier protein  (cytosol)

17. 1-tetradecanoyl-sn-glycerol 3-phosphate O-acyltransferase (n-C14:0) (AGPAT140), EC 2.3.1.51
   1-tetradecanoyl-sn-glycerol 3-phosphate + Myristoyl-ACP (n-C14:0ACP) → Acyl carrier protein + 1,2-ditetradecanoyl-sn-glycerol 3-phosphate  (cytosol)
   Genes: WP_083793011.1

18. Phosphatidate phosphatase (n-C14:0) (PAPA140)
   H2O + 1,2-ditetradecanoyl-sn-glycerol 3-phosphate → 1,2-Diacyl-sn-glycerol (ditetradecanoyl, n-C14:0) + Phosphate  (cytosol)

19. Diacylglycerol kinase (n-C14:0) (DAGK140)
   1,2-Diacyl-sn-glycerol (ditetradecanoyl, n-C14:0) + ATP → ADP + H+ + 1,2-ditetradecanoyl-sn-glycerol 3-phosphate  (cytosol)
   Genes: WP_012920393.1

20. Glycerol-3-phosphate acyltransferase (C14:1) (G3PAT141), EC 2.3.1.15
   Glycerol 3-phosphate + Cis-tetradec-7-enoyl-[acyl-carrier protein] (n-C14:1) → 1-tetradec-7-enoyl-sn-glycerol 3-phosphate + Acyl carrier protein  (cytosol)

21. 1-tetradec-7-enoyl-sn-glycerol 3-phosphate O-acyltransferase (n-C14:1) (AGPAT141), EC 2.3.1.51
   1-tetradec-7-enoyl-sn-glycerol 3-phosphate + Cis-tetradec-7-enoyl-[acyl-carrier protein] (n-C14:1) → Acyl carrier protein + 1,2-ditetradec-7-enoyl-sn-glycerol 3-phosphate  (cytosol)
   Genes: WP_083793011.1

22. Phosphatidate phosphatase (n-C14:1) (PAPA141)
   H2O + 1,2-ditetradec-7-enoyl-sn-glycerol 3-phosphate → 1,2-Diacyl-sn-glycerol (ditetradec-7-enoyl, n-C14:1) + Phosphate  (cytosol)

23. Diacylglycerol kinase (n-C14:1) (DAGK141)
   1,2-Diacyl-sn-glycerol (ditetradec-7-enoyl, n-C14:1) + ATP → ADP + H+ + 1,2-ditetradec-7-enoyl-sn-glycerol 3-phosphate  (cytosol)
   Genes: WP_012920393.1

24. Glycerol-3-phosphate acyltransferase (C16:0) (G3PAT160), EC 2.3.1.15
   Glycerol 3-phosphate + Palmitoyl-ACP (n-C16:0ACP) → 1-hexadecanoyl-sn-glycerol 3-phosphate + Acyl carrier protein  (cytosol)

25. 1-hexadecanoyl-sn-glycerol 3-phosphate O-acyltransferase (n-C16:0) (AGPAT160), EC 2.3.1.51
   1-hexadecanoyl-sn-glycerol 3-phosphate + Palmitoyl-ACP (n-C16:0ACP) → Acyl carrier protein + 1,2-dihexadecanoyl-sn-glycerol 3-phosphate  (cytosol)
   Genes: WP_012919950.1 or WP_012920658.1 or WP_049797428.1 or WP_083793011.1

26. CDP-diacylglycerol synthetase (n-C16:0) (DASYN160), EC 2.7.7.41
   CTP + H+ + 1,2-dihexadecanoyl-sn-glycerol 3-phosphate → CDP-1,2-dihexadecanoylglycerol + Diphosphate  (cytosol)
   Genes: WP_012922312.1

27. CDPPT160
   CDP-1,2-dihexadecanoylglycerol + Myo-Inositol → CMP + H+ + Phosphatidyl 1D myo inositol  (cytosol)
   Genes: WP_049797584.1

28. Phosphatidylglycerol synthase (n-C16:0) (PGSA160), EC 2.7.8.5
   CDP-1,2-dihexadecanoylglycerol + Glycerol 3-phosphate → CMP + H+ + Phosphatidylglycerophosphate (dihexadecanoyl, n-C16:0)  (cytosol)
   Genes: WP_012920615.1 or WP_012920787.1

29. Phosphatidylserine syntase (n-C16:0) (PSSA160), EC 2.7.8.8
   CDP-1,2-dihexadecanoylglycerol + L-Serine → CMP + H+ + Phosphatidylserine (dihexadecanoyl, n-C16:0)  (cytosol)

30. Phosphatidylserine decarboxylase (n-C16:0) (PSD160), EC 4.1.1.65
   H+ + Phosphatidylserine (dihexadecanoyl, n-C16:0) → CO2 + Phosphatidylethanolamine (dihexadecanoyl, n-C16:0)  (cytosol)

31. Phosphatidate phosphatase (n-C16:0) (PAPA160), EC 3.1.3.4
   H2O + 1,2-dihexadecanoyl-sn-glycerol 3-phosphate → 1,2-Diacyl-sn-glycerol (dihexadecanoyl, n-C16:0) + Phosphate  (cytosol)
   Genes: WP_012920266.1

32. Diacylglycerol kinase (n-C16:0) (DAGK160), EC 2.7.1.107
   1,2-Diacyl-sn-glycerol (dihexadecanoyl, n-C16:0) + ATP → ADP + H+ + 1,2-dihexadecanoyl-sn-glycerol 3-phosphate  (cytosol)
   Genes: WP_012920393.1

33. Glycerol-3-phosphate acyltransferase (C16:1) (G3PAT161), EC 2.3.1.15
   Glycerol 3-phosphate + Cis-hexadec-9-enoyl-[acyl-carrier protein] (n-C16:1) → 1-hexadec-9-enoyl-sn-glycerol 3-phosphate + Acyl carrier protein  (cytosol)

34. 1-hexadec-7-enoyl-sn-glycerol 3-phosphate O-acyltransferase (n-C16:1) (AGPAT161), EC 2.3.1.51
   1-hexadec-9-enoyl-sn-glycerol 3-phosphate + Cis-hexadec-9-enoyl-[acyl-carrier protein] (n-C16:1) → Acyl carrier protein + 1,2-dihexadec-9-enoyl-sn-glycerol 3-phosphate  (cytosol)
   Genes: WP_049797428.1 or WP_083793011.1

35. Phosphatidate phosphatase (n-C16:1) (PAPA161)
   H2O + 1,2-dihexadec-9-enoyl-sn-glycerol 3-phosphate → 1,2-Diacyl-sn-glycerol (dihexadec-9-enoyl, n-C16:1) + Phosphate  (cytosol)

36. Diacylglycerol kinase (n-C16:1) (DAGK161)
   1,2-Diacyl-sn-glycerol (dihexadec-9-enoyl, n-C16:1) + ATP → ADP + H+ + 1,2-dihexadec-9-enoyl-sn-glycerol 3-phosphate  (cytosol)
   Genes: WP_012920393.1

37. Glycerol-3-phosphate acyltransferase (C18:0) (G3PAT180), EC 2.3.1.15
   Glycerol 3-phosphate + Octadecanoyl-ACP (n-C18:0ACP) → 1-octadecanoyl-sn-glycerol 3-phosphate + Acyl carrier protein  (cytosol)

38. 1-octadecanoyl-sn-glycerol 3-phosphate O-acyltransferase (n-C18:0) (AGPAT180), EC 2.3.1.51
   1-octadecanoyl-sn-glycerol 3-phosphate + Octadecanoyl-ACP (n-C18:0ACP) → Acyl carrier protein + 1,2-dioctadecanoyl-sn-glycerol 3-phosphate  (cytosol)
   Genes: WP_049797428.1 or WP_083793011.1

39. Glycerol-3-phosphate acyltransferase (C18:1) (G3PAT181), EC 2.3.1.15
   Glycerol 3-phosphate + Cis-octadec-11-enoyl-[acyl-carrier protein] (n-C18:1) → 1-octadec-11-enoyl-sn-glycerol 3-phosphate + Acyl carrier protein  (cytosol)

40. 1-octadec-7-enoyl-sn-glycerol 3-phosphate O-acyltransferase (n-C18:1) (AGPAT181), EC 2.3.1.51
   1-octadec-11-enoyl-sn-glycerol 3-phosphate + Cis-octadec-11-enoyl-[acyl-carrier protein] (n-C18:1) → Acyl carrier protein + 1,2-dioctadec-11-enoyl-sn-glycerol 3-phosphate  (cytosol)
   Genes: WP_049797428.1 or WP_083793011.1

41. Phosphatidate phosphatase (n-C18:1) (PAPA181)
   H2O + 1,2-dioctadec-11-enoyl-sn-glycerol 3-phosphate → 1,2-Diacyl-sn-glycerol (dioctadec-11-enoyl, n-C18:1) + Phosphate  (cytosol)

42. Diacylglycerol kinase (n-C18:1) (DAGK181)
   1,2-Diacyl-sn-glycerol (dioctadec-11-enoyl, n-C18:1) + ATP → ADP + H+ + 1,2-dioctadec-11-enoyl-sn-glycerol 3-phosphate  (cytosol)
   Genes: WP_012920393.1

43. Glycerol-3-phosphate dehydrogenase (NAD) (G3PD1), EC 1.1.1.94
   Glycerol 3-phosphate + NAD+ ⇌ Dihydroxyacetone phosphate + H+ + NADH  (cytosol)
   Genes: WP_012917711.1 or WP_012922421.1 or WP_049797581.1

44. Lysophospholipase L2 (2-acylglycerophosphotidate, n-C14:1) (LPLIPAL2A141), EC 3.1.1.5
   2-tetradec-7-enoyl-sn-glycerol 3-phosphate + H2O → Glycerol 3-phosphate + 2 H+ + Tetradecenoate (n-C14:1)  (cytosol)

45. 2-acyl-glycerophospho-ethanolamine acyltransferase (n-C14:1) (2AGPEAT141)
   2-Acyl-sn-glycero-3-phosphoethanolamine (n-C14:1) + ATP + Tetradecenoate (n-C14:1) → AMP + Phosphatidylethanolamine (ditetradec-7-enoyl, n-C14:1) + Diphosphate  (cytosol)
   Genes: WP_012919621.1 or WP_012920661.1

46. 2-acyl-glycerophospho-glycerol acyltransferase (n-C14:1) (2AGPGAT141)
   2-Acyl-sn-glycero-3-phosphoglycerol (n-C14:1) + ATP + Tetradecenoate (n-C14:1) → AMP + Phosphatidylglycerol (ditetradec-7-enoyl, n-C14:1) + Diphosphate  (cytosol)
   Genes: WP_012919621.1 or WP_012920661.1

47. Lysophospholipase L2 (2-acylglycerophosphotidate, n-C16:1) (LPLIPAL2A161)
   2-hexadec-9-enoyl-sn-glycerol 3-phosphate + H2O → Glycerol 3-phosphate + 2 H+ + Hexadecenoate (n-C16:1)  (cytosol)

48. 2-acyl-glycerophospho-ethanolamine acyltransferase (n-C16:1) (2AGPEAT161)
   2-Acyl-sn-glycero-3-phosphoethanolamine (n-C16:1) + ATP + Hexadecenoate (n-C16:1) → AMP + Phosphatidylethanolamine (dihexadec-9enoyl, n-C16:1) + Diphosphate  (cytosol)
   Genes: WP_012919621.1 or WP_012920661.1

49. 2-acyl-glycerophospho-glycerol acyltransferase (n-C16:1) (2AGPGAT161)
   2-Acyl-sn-glycero-3-phosphoglycerol (n-C16:1) + ATP + Hexadecenoate (n-C16:1) → AMP + Phosphatidylglycerol (dihexadec-9-enoyl, n-C16:1) + Diphosphate  (cytosol)
   Genes: WP_012919621.1 or WP_012920661.1

50. Lysophospholipase L2 (2-acylglycerophosphoethanolamine, n-C16:0) (LPLIPAL2E160), EC 3.1.1.5
   2-Acyl-sn-glycero-3-phosphoethanolamine (n-C16:0) + H2O → Sn-Glycero-3-phosphoethanolamine + H+ + Hexadecanoate (n-C16:0)  (cytosol)
   Genes: WP_012919423.1

51. Glycerophosphodiester phosphodiesterase (Glycerophosphoethanolamine) (GPDDA2), EC 3.1.4.46
   Sn-Glycero-3-phosphoethanolamine + H2O → Ethanolamine + Glycerol 3-phosphate + H+  (cytosol)
   Genes: WP_012917876.1 or WP_012921208.1 or WP_012922270.1 or WP_012924187.1 or WP_083792961.1

52. 2-acyl-glycerophospho-ethanolamine acyltransferase (n-C16:0) (2AGPEAT160), EC 2.3.1.40
   2-Acyl-sn-glycero-3-phosphoethanolamine (n-C16:0) + ATP + Hexadecanoate (n-C16:0) → AMP + Phosphatidylethanolamine (dihexadecanoyl, n-C16:0) + Diphosphate  (cytosol)
   Genes: WP_012919621.1 or WP_012920661.1

53. 2-acyl-glycerophospho-glycerol acyltransferase (n-C16:0) (2AGPGAT160)
   2-Acyl-sn-glycero-3-phosphoglycerol (n-C16:0) + ATP + Hexadecanoate (n-C16:0) → AMP + Phosphatidylglycerol (dihexadecanoyl, n-C16:0) + Diphosphate  (cytosol)
   Genes: WP_012919621.1 or WP_012920661.1

54. Lysophospholipase L2 (2-acylglycerophosphoethanolamine, n-C18:0) (LPLIPAL2E180), EC 3.1.1.5
   2-Acyl-sn-glycero-3-phosphoethanolamine (n-C18:0) + H2O → Sn-Glycero-3-phosphoethanolamine + H+ + Octadecanoate (n-C18:0)  (cytosol)
   Genes: WP_012919423.1

55. 2-acyl-glycerophospho-ethanolamine acyltransferase (n-C18:0) (2AGPEAT180), EC 2.3.1.40
   2-Acyl-sn-glycero-3-phosphoethanolamine (n-C18:0) + ATP + Octadecanoate (n-C18:0) → AMP + Phosphatidylethanolamine (dioctadecanoyl, n-C18:0) + Diphosphate  (cytosol)
   Genes: WP_012919621.1 or WP_012920661.1

56. 2-acyl-glycerophospho-glycerol acyltransferase (n-C18:0) (2AGPGAT180)
   2-Acyl-sn-glycero-3-phosphoglycerol (n-C18:0) + ATP + Octadecanoate (n-C18:0) → AMP + Phosphatidylglycerol (dioctadecanoyl, n-C18:0) + Diphosphate  (cytosol)
   Genes: WP_012919621.1 or WP_012920661.1

57. Phosphatidate phosphatase (periplasmic, n-C16:0) (PAPA160pp), EC 3.1.3.4
   H2O + 1,2-dihexadecanoyl-sn-glycerol 3-phosphate → 1,2-Diacyl-sn-glycerol (dihexadecanoyl, n-C16:0) + Phosphate  (periplasm)

58. Phosphatidate phosphatase (periplasmic, n-C18:0) (PAPA180pp)
   H2O + 1,2-dioctadecanoyl-sn-glycerol 3-phosphate → 1,2-Diacyl-sn-glycerol (dioctadecanoyl, n-C18:0) + Phosphate  (periplasm)

59. Phosphatidylglycerol phosphate phosphatase (periplasm, n-C16:0) (PGPP160pp), EC 3.1.3.27
   H2O + Phosphatidylglycerophosphate (dihexadecanoyl, n-C16:0) → Phosphatidylglycerol (dihexadecanoyl, n-C16:0) + Phosphate  (periplasm)

60. Phospholipase A1 (phosphatidylglycerol, n-C16:0) (periplasm) (PLIPA1G160pp)
   H2O + Phosphatidylglycerol (dihexadecanoyl, n-C16:0) → 2-Acyl-sn-glycero-3-phosphoglycerol (n-C16:0) + H+ + Hexadecanoate (n-C16:0)  (periplasm)

61. Phospholipase A2 (phosphatidylglycerol, n-C16:0) (periplasm) (PLIPA2G160pp)
   H2O + Phosphatidylglycerol (dihexadecanoyl, n-C16:0) → 1-Acyl-sn-glycero-3-phosphoglycerol (n-C16:0) + H+ + Hexadecanoate (n-C16:0)  (periplasm)

62. Lysophospholipase L1 (2-acylglycerophosphoglycerol, n-C16:0) (periplasm) (LPLIPAL1G160pp)
   1-Acyl-sn-glycero-3-phosphoglycerol (n-C16:0) + H2O → Glycerophosphoglycerol + H+ + Hexadecanoate (n-C16:0)  (periplasm)

63. Phospholipase A1 (phosphatidate, n-C14:1) (periplasm) (PLIPA1A141pp), EC 3.1.1.32
   H2O + 1,2-ditetradec-7-enoyl-sn-glycerol 3-phosphate → 2-tetradec-7-enoyl-sn-glycerol 3-phosphate + Tetradecenoate (n-C14:1)  (periplasm)

64. Phospholipase A1 (phosphatidate, n-C16:1) (periplasm) (PLIPA1A161pp)
   H2O + 1,2-dihexadec-9-enoyl-sn-glycerol 3-phosphate → 2-hexadec-9-enoyl-sn-glycerol 3-phosphate + Hexadecenoate (n-C16:1)  (periplasm)

65. Phospholipase A1 (phosphatidylethanolamine, n-C12:0) (periplasm) (PLIPA1E120pp)
   H2O + Phosphatidylethanolamine (didodecanoyl, n-C12:0) → 2-Acyl-sn-glycero-3-phosphoethanolamine (n-C12:0) + Dodecanoate (n-C12:0) + H+  (periplasm)

66. Phospholipase A1 (phosphatidylethanolamine, n-C14:0) (periplasm) (PLIPA1E140pp)
   H2O + Phosphatidylethanolamine (ditetradecanoyl, n-C14:0) → 2-Acyl-sn-glycero-3-phosphoethanolamine (n-C14:0) + H+ + Tetradecanoate (n-C14:0)  (periplasm)

67. Phospholipase A1 (phosphatidylethanolamine, n-C14:1) (periplasm) (PLIPA1E141pp)
   H2O + Phosphatidylethanolamine (ditetradec-7-enoyl, n-C14:1) → 2-Acyl-sn-glycero-3-phosphoethanolamine (n-C14:1) + H+ + Tetradecenoate (n-C14:1)  (periplasm)

68. Phospholipase A1 (phosphatidylethanolamine, n-C16:0) (periplasm) (PLIPA1E160pp), EC 3.1.1.32
   H2O + Phosphatidylethanolamine (dihexadecanoyl, n-C16:0) → 2-Acyl-sn-glycero-3-phosphoethanolamine (n-C16:0) + H+ + Hexadecanoate (n-C16:0)  (periplasm)

69. Phospholipase A1 (phosphatidylethanolamine, n-C16:1) (periplasm) (PLIPA1E161pp)
   H2O + Phosphatidylethanolamine (dihexadec-9enoyl, n-C16:1) → 2-Acyl-sn-glycero-3-phosphoethanolamine (n-C16:1) + H+ + Hexadecenoate (n-C16:1)  (periplasm)

70. Phospholipase A1 (phosphatidylethanolamine, n-C18:0) (periplasm) (PLIPA1E180pp), EC 3.1.1.32
   H2O + Phosphatidylethanolamine (dioctadecanoyl, n-C18:0) → 2-Acyl-sn-glycero-3-phosphoethanolamine (n-C18:0) + H+ + Octadecanoate (n-C18:0)  (periplasm)

71. Phospholipase A1 (phosphatidylethanolamine, n-C18:1) (periplasm) (PLIPA1E181pp)
   H2O + Phosphatidylethanolamine (dioctadec-11-enoyl, n-C18:1) → 2-Acyl-sn-glycero-3-phosphoethanolamine (n-C18:1) + H+ + Octadecenoate (n-C18:1)  (periplasm)

72. Phospholipase A1 (phosphatidylglycerol, n-C12:0) (periplasm) (PLIPA1G120pp)
   H2O + Phosphatidylglycerol (didodecanoyl, n-C12:0) → 2-Acyl-sn-glycero-3-phosphoglycerol (n-C12:0) + Dodecanoate (n-C12:0) + H+  (periplasm)

73. Phospholipase A1 (phosphatidylglycerol, n-C14:0) (periplasm) (PLIPA1G140pp)
   H2O + Phosphatidylglycerol (ditetradecanoyl, n-C14:0) → 2-Acyl-sn-glycero-3-phosphoglycerol (n-C14:0) + H+ + Tetradecanoate (n-C14:0)  (periplasm)

74. Phospholipase A1 (phosphatidylglycerol, n-C14:1) (periplasm) (PLIPA1G141pp)
   H2O + Phosphatidylglycerol (ditetradec-7-enoyl, n-C14:1) → 2-Acyl-sn-glycero-3-phosphoglycerol (n-C14:1) + H+ + Tetradecenoate (n-C14:1)  (periplasm)

75. Phospholipase A1 (phosphatidylglycerol, n-C16:1) (periplasm) (PLIPA1G161pp)
   H2O + Phosphatidylglycerol (dihexadec-9-enoyl, n-C16:1) → 2-Acyl-sn-glycero-3-phosphoglycerol (n-C16:1) + H+ + Hexadecenoate (n-C16:1)  (periplasm)

76. Phospholipase A1 (phosphatidylglycerol, n-C18:0) (periplasm) (PLIPA1G180pp)
   H2O + Phosphatidylglycerol (dioctadecanoyl, n-C18:0) → 2-Acyl-sn-glycero-3-phosphoglycerol (n-C18:0) + H+ + Octadecanoate (n-C18:0)  (periplasm)

77. Phospholipase A1 (phosphatidylglycerol, n-C18:1) (periplasm) (PLIPA1G181pp)
   H2O + Phosphatidylglycerol (dioctadec-11-enoyl, n-C18:1) → 2-Acyl-sn-glycero-3-phosphoglycerol (n-C18:1) + H+ + Octadecenoate (n-C18:1)  (periplasm)

78. Phospholipase A2 (phosphatidate, n-C12:0) (periplasm) (PLIPA2A120pp), EC 3.1.1.4
   H2O + 1,2-didodecanoyl-sn-glycerol 3-phosphate → 1-dodecanoyl-sn-glycerol 3-phosphate + Dodecanoate (n-C12:0) + H+  (periplasm)

79. Lysophospholipase L1 (2-acylglycerophosphotidate, n-C12:0) (periplasm) (LPLIPAL1A120pp), EC 3.1.1.5
   1-dodecanoyl-sn-glycerol 3-phosphate + H2O → Dodecanoate (n-C12:0) + Glycerol 3-phosphate + H+  (periplasm)

80. Phospholipase A2 (phosphatidate, n-C14:0) (periplasm) (PLIPA2A140pp), EC 3.1.1.4
   H2O + 1,2-ditetradecanoyl-sn-glycerol 3-phosphate → 1-tetradecanoyl-sn-glycerol 3-phosphate + H+ + Tetradecanoate (n-C14:0)  (periplasm)

81. Lysophospholipase L1 (2-acylglycerophosphotidate, n-C14:0) (periplasm) (LPLIPAL1A140pp), EC 3.1.1.5
   1-tetradecanoyl-sn-glycerol 3-phosphate + H2O → Glycerol 3-phosphate + H+ + Tetradecanoate (n-C14:0)  (periplasm)

82. Phospholipase A2 (phosphatidate, n-C18:1) (periplasm) (PLIPA2A181pp)
   H2O + 1,2-dioctadec-11-enoyl-sn-glycerol 3-phosphate → 1-octadec-11-enoyl-sn-glycerol 3-phosphate + H+ + Octadecenoate (n-C18:1)  (periplasm)

83. Lysophospholipase L1 (2-acylglycerophosphotidate, n-C18:1) (periplasm) (LPLIPAL1A181pp)
   1-octadec-11-enoyl-sn-glycerol 3-phosphate + H2O → Glycerol 3-phosphate + H+ + Octadecenoate (n-C18:1)  (periplasm)

84. CDP-Diacylglycerol pyrophostatase (C16:0, C19:0) (CDAPPA160190)
   H2O + Cdp diacylglycerol (C16:0, C19:0) → CMP + 2 H+ + 1,2-sn-glycerol 3-phosphate  (cytosol)

85. CDP-diacylglycerol synthetase (C16:0, C19:0) (DASYN160190)
   CTP + H+ + 1,2-sn-glycerol 3-phosphate → Diphosphate + Cdp diacylglycerol (C16:0, C19:0)  (cytosol)
   Genes: WP_012922312.1

86. CDAPPA190
   H2O + Cdp diacylglycerol (C19:0, C19:0) → CMP + 2 H+ + 1,2-sn-glycerol 3-phosphate  (cytosol)

87. DASYN190190
   CTP + H+ + 1,2-sn-glycerol 3-phosphate → Diphosphate + Cdp diacylglycerol (C19:0, C19:0)  (cytosol)
   Genes: WP_012922312.1

Genes: WP_012919621.1, WP_012920661.1, WP_083793011.1, WP_012919950.1, WP_012920658.1, WP_049797428.1, WP_049797584.1, WP_012920393.1, WP_012922312.1, WP_012917711.1, WP_012922421.1, WP_049797581.1, WP_012917876.1, WP_012921208.1, WP_012922270.1, WP_012924187.1, WP_083792961.1, WP_012919423.1, WP_012920266.1, WP_012920615.1, WP_012920787.1